MapMan bin: Protein modification > N-linked glycosylation > dolichol-phosphate-linked oligosaccharide precursor assembly > ALG13-ALG14 UDP-N-acetylglucosamine transferase complex
Species: Cyanidioschyzon merolae
Database: MapMan bin assignment (Mercator4 X4, Ensembl Plants 39)
Identifier: 18.1.4.2
Parent bin: Protein modification > N-linked glycosylation > dolichol-phosphate-linked oligosaccharide precursor assembly
Child terms with annotated genes: Protein modification > N-linked glycosylation > dolichol-phosphate-linked oligosaccharide precursor assembly > ALG13-ALG14 UDP-N-acetylglucosamine transferase complex > ALG13 catalytic component (1); Protein modification > N-linked glycosylation > dolichol-phosphate-linked oligosaccharide precursor assembly > ALG13-ALG14 UDP-N-acetylglucosamine transferase complex > ALG14 membrane-anchor component (1)

Protein modification > N-linked glycosylation > dolichol-phosphate-linked oligosaccharide precursor assembly > ALG13-ALG14 UDP-N-acetylglucosamine transferase complex > ALG13 catalytic component (1):
- CYME_CME091C (hypothetical protein)

Protein modification > N-linked glycosylation > dolichol-phosphate-linked oligosaccharide precursor assembly > ALG13-ALG14 UDP-N-acetylglucosamine transferase complex > ALG14 membrane-anchor component (1):
CYME_CMS225C
